AGORA2 Acinetobacter pittii WC 136: Glycine, serine, alanine, and threonine metabolism
Organism: Acinetobacter pittii WC 136
21 reactions and 26 genes.

1. Aminoacetone:Oxygen Oxidoreductase (Deaminating) (Flavin-Containing), EC 1.4.3.21, 1.4.3.4, 1.4.3.6
   ammonioacetone + Water + O2 => Hydrogen peroxide + methylglyoxal + Ammonium  (cytosol)
   Genes: Acinetobacter_pittii_WC_136__.RAST.CDS.3503
   Rhea 28189; KEGG R02529; MetaNetX MNXR95149

2. aspartate kinase, irreversible
   L-aspartate + ATP => 4-Phospho-L-aspartate + ADP  (cytosol)
   Genes: 903916.3.933.peg

3. aspartate-semialdehyde dehydrogenase, EC 1.2.1.11
   L-Aspartate 4-semialdehyde + Nicotinamide adenine dinucleotide phosphate + hydrogenphosphate <=> 4-Phospho-L-aspartate + proton + Nicotinamide adenine dinucleotide phosphate - reduced  (cytosol)
   Genes: 903916.3.631_2.peg
   MetaNetX MNXR832

4. choline dehydrogenase, EC 1.1.1.-, 1.1.1.1
   Choline + Nicotinamide adenine dinucleotide => betaine aldehyde + proton + Nicotinamide adenine dinucleotide - reduced  (cytosol)
   Genes: Acinetobacter_pittii_WC_136__.RAST.CDS.2094
   Rhea 33054; KEGG R08557; MetaNetX MNXR96697

5. betaine-aldehyde dehydrogenase, EC 1.2.1.8
   betaine aldehyde + Water + Nicotinamide adenine dinucleotide => glycine betaine + 2 proton + Nicotinamide adenine dinucleotide - reduced  (cytosol)
   Genes: Acinetobacter_pittii_WC_136__.RAST.CDS.2093
   Rhea 15308; KEGG R02565; MetaNetX MNXR96237

6. betaine-aldehyde dehydrogenase, EC 1.2.1.8
   betaine aldehyde + Water + Nicotinamide adenine dinucleotide phosphate => glycine betaine + 2 proton + Nicotinamide adenine dinucleotide phosphate - reduced  (cytosol)
   Genes: Acinetobacter_pittii_WC_136__.RAST.CDS.2093
   Rhea 30070; KEGG R02566; MetaNetX MNXR96238

7. glycerate dehydrogenase, EC 1.1.1.29
   proton + 3-hydroxypyruvate + Nicotinamide adenine dinucleotide - reduced <=> D-glycerate + Nicotinamide adenine dinucleotide  (cytosol)
   Genes: Acinetobacter_pittii_WC_136__.RAST.CDS.895
   MetaNetX MNXR2769

8. Glycerate dehydrogenase (NADP), EC 1.1.1.79, 1.1.1.81
   proton + 3-hydroxypyruvate + Nicotinamide adenine dinucleotide phosphate - reduced <=> D-glycerate + Nicotinamide adenine dinucleotide phosphate  (cytosol)
   Genes: Acinetobacter_pittii_WC_136__.RAST.CDS.895
   MetaNetX MNXR3016

9. homoserine dehydrogenase (NADH), EC 1.1.1.3
   L-homoserine + Nicotinamide adenine dinucleotide <=> L-Aspartate 4-semialdehyde + proton + Nicotinamide adenine dinucleotide - reduced  (cytosol)
   Genes: 903916.3.173.peg or 903916.3.3481.peg
   MetaNetX MNXR3044

10. homoserine dehydrogenase (NADPH), EC 1.1.1.3
   L-homoserine + Nicotinamide adenine dinucleotide phosphate <=> L-Aspartate 4-semialdehyde + proton + Nicotinamide adenine dinucleotide phosphate - reduced  (cytosol)
   Genes: 903916.3.173.peg or 903916.3.3481.peg
   MetaNetX MNXR3045

11. homoserine kinase, EC 2.7.1.39
   ATP + L-homoserine => ADP + proton + O-phosphonato-L-homoserine(2-)  (cytosol)
   Genes: 903916.3.1698_6.peg
   Rhea 13988; KEGG R01771; MetaNetX MNXR100737

12. Threonine Synthase, EC 4.2.3.1
   Water + O-phosphonato-L-homoserine(2-) => hydrogenphosphate + L-threonine  (cytosol)
   Genes: 903916.3.3482.peg
   KEGG R01466; MetaNetX MNXR104846

13. L-Threonine Deaminase, EC 4.3.1.19
   L-threonine => 2-Oxobutanoate + Ammonium  (cytosol)
   Genes: 903916.3.1367_1.peg or 903916.3.3375_1.peg
   KEGG R00996; MetaNetX MNXR104714

14. 3-Phospho-D-glycerateNAD+ 2-oxidoreductase, EC 1.1.1.95
   3-Phospho-D-glycerate + Nicotinamide adenine dinucleotide <=> 3-phosphonatooxypyruvate(3-) + proton + Nicotinamide adenine dinucleotide - reduced  (cytosol)
   Genes: 903916.3.58.peg
   MetaNetX MNXR4184

15. Phosphoserine Transaminase, EC 2.6.1.52
   3-phosphonatooxypyruvate(3-) + L-glutamate => 2-Oxoglutarate + O-Phospho-L-serine  (cytosol)
   Genes: 903916.3.2395_2.peg
   Rhea 14332; KEGG R04173; MetaNetX MNXR103225

16. Phosphoserine Phosphatase (L-Serine), EC 3.1.3.3
   Water + O-Phospho-L-serine => hydrogenphosphate + L-serine  (cytosol)
   Genes: 903916.3.1136_4.peg or 903916.3.1385_4.peg or 903916.3.1494_4.peg or 903916.3.2482_4.peg or 903916.3.2709_4.peg or 903916.3.649_4.peg
   Rhea 21211; KEGG R00582; MetaNetX MNXR103260

17. Glycine Hydroxymethyltransferase, Reversible, EC 2.1.2.1
   L-serine + 5,6,7,8-Tetrahydrofolate <=> Glycine + Water + 5,10-Methylenetetrahydrofolate  (cytosol)
   Genes: 903916.3.2248.peg
   Rhea 15484; KEGG R00945; MetaNetX MNXR100142

18. glycine-cleavage complex, EC 1.4.4.2
   Glycine + proton + Lipoylprotein => S-Aminomethyldihydrolipoylprotein + Carbon dioxide  (cytosol)
   Genes: Acinetobacter_pittii_WC_136__.RAST.CDS.1490 or Acinetobacter_pittii_WC_136__.RAST.CDS.1020
   MetaNetX MNXR55549

19. glycine cleavage complex, EC 2.1.2.10
   S-Aminomethyldihydrolipoylprotein + 5,6,7,8-Tetrahydrofolate => Dihydrolipolprotein + 5,10-Methylenetetrahydrofolate + Ammonium  (cytosol)
   Genes: Acinetobacter_pittii_WC_136__.RAST.CDS.3678 and unknown gene
   MetaNetX MNXR82977

20. glycine-cleavage complex, EC 1.8.1.4
   Dihydrolipolprotein + Nicotinamide adenine dinucleotide => proton + Lipoylprotein + Nicotinamide adenine dinucleotide - reduced  (cytosol)
   Genes: Acinetobacter_pittii_WC_136__.RAST.CDS.1239 or ((Acinetobacter_pittii_WC_136__.RAST.CDS.1490 or Acinetobacter_pittii_WC_136__.RAST.CDS.1020) and Acinetobacter_pittii_WC_136__.RAST.CDS.3678) or (unknown gene and Acinetobacter_pittii_WC_136__.RAST.CDS.3678 and unknown gene)
   MetaNetX MNXR2572

21. d_Serine deaminase, EC 4.3.1.18
   D-serine => Ammonium + Pyruvate  (cytosol)
   Genes: Acinetobacter_pittii_WC_136__.RAST.CDS.2045
   MetaNetX MNXR84189

Genes: Acinetobacter_pittii_WC_136__.RAST.CDS.3503, 903916.3.631_2.peg, 903916.3.933.peg, Acinetobacter_pittii_WC_136__.RAST.CDS.2093, Acinetobacter_pittii_WC_136__.RAST.CDS.2094, Acinetobacter_pittii_WC_136__.RAST.CDS.1490, Acinetobacter_pittii_WC_136__.RAST.CDS.1020, Acinetobacter_pittii_WC_136__.RAST.CDS.3678, Acinetobacter_pittii_WC_136__.RAST.CDS.1239, 903916.3.2248.peg, Acinetobacter_pittii_WC_136__.RAST.CDS.895, 903916.3.173.peg, 903916.3.3481.peg, 903916.3.1698_6.peg, 903916.3.58.peg, 903916.3.2395_2.peg, 903916.3.1136_4.peg, 903916.3.1385_4.peg, 903916.3.1494_4.peg, 903916.3.2482_4.peg, 903916.3.2709_4.peg, 903916.3.649_4.peg, Acinetobacter_pittii_WC_136__.RAST.CDS.2045, 903916.3.1367_1.peg, 903916.3.3375_1.peg, 903916.3.3482.peg